MapMan bin: Solute transport > carrier-mediated transport > IT superfamily > putative silicon efflux transporter (LSI2)
Species: Triticum turgidum
Database: MapMan bin assignment (PLAZA 5.0)
Identifier: 24.2.7.2
Parent bin: Solute transport > carrier-mediated transport > IT superfamily

Genes assigned to this bin (8):
TRITD5Av1G249570, TRITD1Bv1G128470, TRITD1Av1G086930, TRITD6Bv1G222760, TRITD1Bv1G088230, TRITD6Av1G221970, TRITD4Av1G226940, TRITD4Bv1G179540
